S-adenosylmethioninamine biosynthesis in Veillonella montpellierensis DNF00314

Class: Amine and polyamine biosynthesis. Proteins placed by automatic annotation (unreviewed entries).

Sub-pathway: S-adenosylmethioninamine from S-adenosyl-L-methionine
Step 1 of 1: adenosylmethionine decarboxylase (EC 4.1.1.50). Genes: speD (HMPREF0872_01805, A0A096AMG6)
  S-adenosyl-L-methionine + H(+) = S-adenosyl 3-(methylsulfanyl)propylamine + CO2 [RHEA:15981]
